IMP biosynthesis via de novo pathway in Paracidovorax avenae ATCC 19860

Class: Purine metabolism. Proteins placed by automatic annotation (unreviewed entries).

Sub-pathway: IMP from 5-formamido-1-(5-phospho-D-ribosyl)imidazole-4-carboxamide
Step 1 of 1: IMP cyclohydrolase (EC 3.5.4.10); phosphoribosylaminoimidazolecarboxamide formyltransferase (EC 2.1.2.3). Genes: purH (Acav_0845, F0Q9G1)
  IMP + H2O = 5-formamido-1-(5-phospho-D-ribosyl)imidazole-4-carboxamide [RHEA:18445]
  (6R)-10-formyltetrahydrofolate + 5-amino-1-(5-phospho-beta-D-ribosyl)imidazole-4-carboxamide = 5-formamido-1-(5-phospho-D-ribosyl)imidazole-4-carboxamide + (6S)-5,6,7,8-tetrahydrofolate [RHEA:22192]

Sub-pathway: N(1)-(5-phospho-D-ribosyl)glycinamide from 5-phospho-alpha-D-ribose 1-diphosphate
Step 1 of 2: amidophosphoribosyltransferase (EC 2.4.2.14). Genes: purF (Acav_1802, F0Q6G7)
  5-phospho-beta-D-ribosylamine + L-glutamate + diphosphate = 5-phospho-alpha-D-ribose 1-diphosphate + L-glutamine + H2O [RHEA:14905]
Step 2 of 2: phosphoribosylamine--glycine ligase (EC 6.3.4.13). Genes: purD (Acav_2056, F0Q9Q4)
  5-phospho-beta-D-ribosylamine + glycine + ATP = N(1)-(5-phospho-beta-D-ribosyl)glycinamide + ADP + phosphate + H(+) [RHEA:17453]

Sub-pathway: N(2)-formyl-N(1)-(5-phospho-D-ribosyl)glycinamide from N(1)-(5-phospho-D-ribosyl)glycinamide (10-formyl THF route)
Step 1 of 1: phosphoribosylglycinamide formyltransferase 1 (EC 2.1.2.2). Genes: purN (Acav_3305, F0Q977)
  N(1)-(5-phospho-beta-D-ribosyl)glycinamide + (6R)-10-formyltetrahydrofolate = N(2)-formyl-N(1)-(5-phospho-beta-D-ribosyl)glycinamide + (6S)-5,6,7,8-tetrahydrofolate + H(+) [RHEA:15053]

Sub-pathway: N(2)-formyl-N(1)-(5-phospho-D-ribosyl)glycinamide from N(1)-(5-phospho-D-ribosyl)glycinamide (formate route)
Step 1 of 1: phosphoribosylglycinamide formyltransferase 2 (EC 6.3.1.21). Genes: purT (Acav_4159, F0Q5W7)
  N(1)-(5-phospho-beta-D-ribosyl)glycinamide + formate + ATP = N(2)-formyl-N(1)-(5-phospho-beta-D-ribosyl)glycinamide + ADP + phosphate + H(+) [RHEA:24829]

Sub-pathway: 5-amino-1-(5-phospho-D-ribosyl)imidazole from N(2)-formyl-N(1)-(5-phospho-D-ribosyl)glycinamide
Step 1 of 2: phosphoribosylformylglycinamidine synthase (EC 6.3.5.3). Genes: purL (Acav_2184, F0QAQ5)
  N(2)-formyl-N(1)-(5-phospho-beta-D-ribosyl)glycinamide + L-glutamine + ATP + H2O = 2-formamido-N(1)-(5-O-phospho-beta-D-ribosyl)acetamidine + L-glutamate + ADP + phosphate + H(+) [RHEA:17129]
Step 2 of 2: phosphoribosylformylglycinamidine cyclo-ligase (EC 6.3.3.1). Genes: purM (Acav_3193, F0Q897)
  2-formamido-N(1)-(5-O-phospho-beta-D-ribosyl)acetamidine + ATP = 5-amino-1-(5-phospho-beta-D-ribosyl)imidazole + ADP + phosphate + H(+) [RHEA:23032]

Sub-pathway: 5-amino-1-(5-phospho-D-ribosyl)imidazole-4-carboxylate from 5-amino-1-(5-phospho-D-ribosyl)imidazole (N5-CAIR route)
Step 1 of 2: 5-(carboxyamino)imidazole ribonucleotide synthase (EC 6.3.4.18). Genes: purK (Acav_4483, F0Q9C1)
  5-amino-1-(5-phospho-beta-D-ribosyl)imidazole + hydrogencarbonate + ATP = 5-carboxyamino-1-(5-phospho-D-ribosyl)imidazole + ADP + phosphate + 2 H(+) [RHEA:19317]
Step 2 of 2: 5-(carboxyamino)imidazole ribonucleotide mutase (EC 5.4.99.18). Genes: purE (Acav_4482, F0Q9C0)
  5-carboxyamino-1-(5-phospho-D-ribosyl)imidazole + H(+) = 5-amino-1-(5-phospho-D-ribosyl)imidazole-4-carboxylate [RHEA:13193]

Sub-pathway: 5-amino-1-(5-phospho-D-ribosyl)imidazole-4-carboxamide from 5-amino-1-(5-phospho-D-ribosyl)imidazole-4-carboxylate
Step 1 of 2: phosphoribosylaminoimidazolesuccinocarboxamide synthase (EC 6.3.2.6). Genes: purC (Acav_4479, F0Q9B7)
  5-amino-1-(5-phospho-D-ribosyl)imidazole-4-carboxylate + L-aspartate + ATP = (2S)-2-[5-amino-1-(5-phospho-beta-D-ribosyl)imidazole-4-carboxamido]succinate + ADP + phosphate + 2 H(+) [RHEA:22628]
Step 2 of 2: adenylosuccinate lyase (EC 4.3.2.2). Genes: Acav_4605 (F0QAZ0)
  (2S)-2-[5-amino-1-(5-phospho-beta-D-ribosyl)imidazole-4-carboxamido]succinate = 5-amino-1-(5-phospho-beta-D-ribosyl)imidazole-4-carboxamide + fumarate [RHEA:23920]
  N(6)-(1,2-dicarboxyethyl)-AMP = fumarate + AMP [RHEA:16853]

Sub-pathway: formate from 10-formyl-5,6,7,8-tetrahydrofolate
Step 1 of 1: formyltetrahydrofolate deformylase (EC 3.5.1.10). Genes: purU (Acav_0618, F0Q6Y2)
  (6R)-10-formyltetrahydrofolate + H2O = (6S)-5,6,7,8-tetrahydrofolate + formate + H(+) [RHEA:19833]

Not placed at a step:
Other members. Genes: Acav_3133 (F0Q7G2)
